Nitrate reduction (denitrification) in Stappia sediminis

Class: Nitrogen metabolism. Proteins placed by automatic annotation (unreviewed entries).

Sub-pathway: dinitrogen from nitrate
Step 4 of 4: nitrous-oxide reductase (EC 1.7.2.4). Genes: nosZ (GR183_03325, A0A7X3LRT6)
  N2 + 2 Fe(III)-[cytochrome c] + H2O = nitrous oxide + 2 Fe(II)-[cytochrome c] + 2 H(+) [RHEA:43108]
